Riboflavin biosynthesis in Tannerella forsythia 92A2

Class: Cofactor biosynthesis. Proteins placed by automatic annotation (unreviewed entries).

Sub-pathway: 2-hydroxy-3-oxobutyl phosphate from D-ribulose 5-phosphate
Step 1 of 1: 3,4-dihydroxy-2-butanone-4-phosphate synthase (EC 4.1.99.12); GTP cyclohydrolase II (EC 3.5.4.25). Genes: ribA (BFO_1666, G8UMM1)
  D-ribulose 5-phosphate = (2S)-2-hydroxy-3-oxobutyl phosphate + formate + H(+) [RHEA:18457]
  GTP + 4 H2O = 2,5-diamino-6-hydroxy-4-(5-phosphoribosylamino)-pyrimidine + formate + 2 phosphate + 3 H(+) [RHEA:23704]

Sub-pathway: 5-amino-6-(D-ribitylamino)uracil from GTP
Step 2 of 4: diaminohydroxyphosphoribosylaminopyrimidine deaminase (EC 3.5.4.26); 5-amino-6-(5-phosphoribosylamino)uracil reductase (EC 1.1.1.193). Genes: ribD (BFO_1441, G8UKQ1)
  2,5-diamino-6-hydroxy-4-(5-phosphoribosylamino)-pyrimidine + H2O + H(+) = 5-amino-6-(5-phospho-D-ribosylamino)uracil + NH4(+) [RHEA:21868]
  5-amino-6-(5-phospho-D-ribitylamino)uracil + NADP(+) = 5-amino-6-(5-phospho-D-ribosylamino)uracil + NADPH + H(+) [RHEA:17845]

Sub-pathway: riboflavin from 2-hydroxy-3-oxobutyl phosphate and 5-amino-6-(D-ribitylamino)uracil
Step 1 of 2: 6,7-dimethyl-8-ribityllumazine synthase (EC 2.5.1.78). Genes: ribH (BFO_0602, G8ULZ9)
  (2S)-2-hydroxy-3-oxobutyl phosphate + 5-amino-6-(D-ribitylamino)uracil = 6,7-dimethyl-8-(1-D-ribityl)lumazine + phosphate + 2 H2O + H(+) [RHEA:26152]
